Pyridoxal phosphate biosynthesis in Roseateles depolymerans KCTC 42856

Genome GCF_001483865.1 (Betaproteobacteria); 5 of 8 orthologous groups present.

- PdxB, 4-phosphoerythronate dehydrogenase (COG1052; EC 1.1.1.290): RD2015_RS04295 (WP_058937189.1, 303 aa), RD2015_RS16555 (WP_058935844.1, 332 aa), RD2015_RS19420 (WP_058936324.1, 327 aa)
  4-phospho-D-erythronate + NAD(+) = (R)-3-hydroxy-2-oxo-4-phosphooxybutanoate + NADH + H(+)
- dxs, Deoxyxylulose-5-phosphate synthase (COG1154; EC 2.2.1.7): RD2015_RS08220 (WP_058934471.1, 645 aa)
  D-glyceraldehyde 3-phosphate + pyruvate + H(+) = 1-deoxy-D-xylulose 5-phosphate + CO2
- pdxA, 4-hydroxy-L-threonine phosphate dehydrogenase PdxA (COG1995; EC 1.1.1.262): RD2015_RS06380 (WP_058934179.1, 342 aa)
  4-(phosphooxy)-L-threonine + NAD(+) = 3-amino-2-oxopropyl phosphate + CO2 + NADH
- pdxJ, Pyridoxine 5'-phosphate synthase PdxJ (COG0854; EC 2.6.99.2): RD2015_RS20020 (WP_083525822.1, 261 aa)
  3-amino-2-oxopropyl phosphate + 1-deoxy-D-xylulose 5-phosphate = pyridoxine 5'-phosphate + phosphate + 2 H2O + H(+)
- pdxH, Pyridoxine/pyridoxamine 5'-phosphate oxidase (COG0259; EC 1.4.3.5): RD2015_RS11890 (WP_058935066.1, 211 aa)
  (1) pyridoxamine 5'-phosphate + O2 + H2O = pyridoxal 5'-phosphate + H2O2 + NH4(+). (2) pyridoxine 5'-phosphate + O2 = pyridoxal 5'-phosphate + H2O2
Not found in this genome: pdxK (COG2240), SNZ1 (COG0214), SNZ2 (COG0311)
